Sulfur metabolism in Mycobacterium farcinogenes
Subsystem of 1802.11 (emmamglass/ProbioticsAndWomensHealth), a genome-scale metabolic model of Mycobacterium farcinogenes. It holds 12 reactions and 34 genes.
The model file names no subsystems; reactions are grouped by the subsystem or pathway that their identifiers have in BiGG, VMH, KEGG or MetaCyc, so a group may be only a fragment of its pathway.
Gene identifiers with a prefix, such as myv:G155_20845, appear to be sequence matches in KEGG and can belong to other species.

1. alkanesulfonate, reduced-FMN:oxygen oxidoreductase, EC 1.14.14.5
   Alkanesulfonate + O2 + FMNH2 ⇌ RCHO + H2O + FMN + Sulfite  (cytosol)
   Genes: myv:G155_20845 or pam:PANA_1376 or neo:CYG48_22050 or pnp:IJ22_00430 or bra:BRADO4512 or meti:DK427_08885 or toq:HCG51_03675 or ret:RHE_PB00125 or gbe:GbCGDNIH1_2420 or mphl:MPHLCCUG_02571 or mft:XA26_25610 or rle:pRL90242 or arh:AHiyo8_35660 or toq:HCG51_03990 or bcai:K788_0001598 or ret:RHE_PB00119

2. thiosulfate:cyanide sulfurtranserase, EC 2.8.1.1
   HCN + H2S2O3 ⇌ Thiocyanate + H+ + Sulfite  (cytosol)
   Genes: myv:G155_09195 or rop:ROP_30000 or myv:G155_05415 or mft:XA26_30660

3. Phosphoadenylyl-Sulfate Reductase (Thioredoxin), EC 1.8.4.8
   3-phosphoadenylylsulfate + trdrd ⇌ Adenosine 3-5-bisphosphate + H+ + Sulfite + trdox  (cytosol)
   Genes: myv:G155_19285

4. Sulfite Reductase (Ferredoxin), EC 1.8.7.1
   6 H+ + Sulfite + 6 Reducedferredoxin ⇌ 3 H2O + H2S + 6 Oxidizedferredoxin  (cytosol)
   Genes: myv:G155_19280

5. hydrogen-sulfide:flavocytochrome c oxidoreductase, EC 1.8.2.3
   H2S + 2 Cytochrome c3+ ⇌ S + H+ + 2 Cytochrome c2+  (cytosol)
   Genes: mpur:MARPU_11175

6. Sulfite:ferricytochrome-c oxidoreductase, EC 1.8.2.1
   H2O + Sulfite + 2 Cytochrome c3+ ⇌ Sulfate + 3 H+ + 2 Cytochrome c2+  (cytosol)
   Genes: pue:FV140_19685

7. thiosulfate:6-decylubiquinone oxidoreductase, EC 1.8.5.2
   Decylubiquinone + 2 H2S2O3 ⇌ Decylubiquinol + Tetrathionate  (cytosol)
   Genes: plak:A1s21155_01840 or bamn:BASU_0474

8. 3'-Phospho-5'-Adenylyl Sulfate 3'-Phosphohydrolase, EC 3.1.3.7
   H2O + 3-phosphoadenylylsulfate → Phosphate + APS  (cytosol)
   Genes: mft:XA26_25390 or myv:G155_21510 or rhw:BFN03_11390 or myv:G155_17850

9. Amp,Sulfite:Acceptor Oxidoreductase (Adenosine-5'-Phosphosulfate-Forming), EC 1.8.99.2
   APS + FADH2 → FAD + AMP + H+ + Sulfite  (cytosol)
   Genes: deo:CAY53_05540 or hals:D7D81_17750

10. dimethyl sulfide:menaquinone oxidoreductase, EC 1.8.5.3
   Methyl sulfide + H2O + mql7 ⇌ DMSO + Menaquinol  (cytosol)
   Genes: baci:B1NLA3E_19170

11. dimethyl sulfide,NADH:oxygen oxidoreductase, EC 1.14.13.131
   NADH + O2 + H+ + Methyl sulfide → MTTL + H2O + NAD + Formaldehyde  (cytosol)
   Genes: ag:ADU77278

12. L-Homocysteine Hydrogen-Sulfide-Lyase (Deaminating; 2-Oxobutanoate-Forming), EC 4.4.1.2
   H2O + Homocysteine → NH3 + H+ + 2-Oxobutyrate + H2S  (cytosol)